Transferases: transferring aldehyde or ketonic groups (EC 2.2) in the metabolic network seed_Opt224308_1 of Bacillus subtilis (strain 168)

- 2-succinyl-5-enolpyruvyl-6-hydroxy-3-cyclohexene-1-carboxylate synthase (rxn11702): 2-oxoglutarate + H(+) + isochorismate => CO2 + 5-enolpyruvoyl-6-hydroxy-2-succinyl-cyclohex-3-ene-1-carboxylate [cytoplasm]. Genes: peg.3085. EC 2.2.1.9
- (S)-2-Aceto-2-hydroxybutanoate pyruvate-lyase (carboxylating) (rxn03194): 2-oxobutanoate + 2-(1-hydroxyethyl)thiamine diphosphate <=> thiamine diphosphate + (S)-2-ethyl-2-hydroxy-3-oxobutanoate [cytoplasm]. Genes: peg.2833 and peg.2834. EC 2.2.1.6
- Sedoheptulose-7-phosphate:D-glyceraldehyde-3-phosphate glycolaldehyde transferase (rxn01200): alpha-D-ribofuranose 5-phosphate + D-xylulose 5-phosphate <=> D-glyceraldehyde 3-phosphate + 2 H(+) + D-sedoheptulose 7-phosphate [cytoplasm]. Genes: peg.1793. EC 2.2.1.1
- 2-Acetolactate pyruvate-lyase (carboxylating) (rxn02185): (2S)-2-acetolactate + thiamine diphosphate <=> 2-(1-hydroxyethyl)thiamine diphosphate + pyruvate [cytoplasm]. Genes: (peg.2833 and peg.2834) or peg.3608. EC 2.2.1.6
- D-Fructose 6-phosphate:D-glyceraldehyde-3-phosphate glycolaldehyde transferase (rxn00785): beta-D-fructose 6-phosphate + D-glyceraldehyde 3-phosphate <=> D-xylulose 5-phosphate + D-erythrose 4-phosphate [cytoplasm]. Genes: peg.1793. EC 2.2.1.1
- sedoheptulose-7-phosphate:D-glyceraldehyde-3-phosphate glyceronetransferase (rxn01333): beta-D-fructose 6-phosphate + D-erythrose 4-phosphate <=> D-glyceraldehyde 3-phosphate + D-sedoheptulose 7-phosphate [cytoplasm]. Genes: peg.3718. EC 2.2.1.2
- 1-Deoxy-D-xylulose-5-phosphate pyruvate-lyase (carboxylating) (rxn03909): D-glyceraldehyde 3-phosphate + H(+) + pyruvate => CO2 + 1-deoxy-D-xylulose 5-phosphate [cytoplasm]. Genes: peg.2431. EC 2.2.1.7
